[NiFe] hydrogenase maturation in Trinickia dabaoshanensis

Class: Protein modification. Proteins placed by automatic annotation (unreviewed entries).

Member. Genes: hypF (C0Z18_00500, A0A2N7W2S2)
  C-terminal L-cysteinyl-[HypE protein] + carbamoyl phosphate + ATP + H2O = C-terminal S-carboxamide-L-cysteinyl-[HypE protein] + AMP + phosphate + diphosphate + H(+) [RHEA:55636]
